Ligand: Pag.B10G001482.4.v3.1
Organism: Populus alba x Populus glandulosa

Receptors in cell-cell communication lists:
- Pag.A08G001118.2.v3.1: listed by PlantPhoneDB; from orthologs
- Pag.B08G001063.2.v3.1: listed by PlantPhoneDB; from orthologs